A KEGG organism pathway
Organism: Anguilla rostrata (American eel) (Eukaryotes > Animals > Fishes > other Teleostei)
Genes are placed on KEGG's reference pathway by orthology. The organism may not use every step.

## Genes
  135236533: heat shock cognate 70 kDa protein [K03283]
  hspa8 (135263289): heat shock cognate 71 kDa protein [K03283]
  snw1 (135248167): SNW domain-containing protein 1 [K06063]
  ppie (135261370): peptidyl-prolyl isomerase E (cyclophilin E) [K09564; EC 5.2.1.8]
  ppih (135233898): peptidyl-prolyl isomerase H (cyclophilin H) [K09567; EC 5.2.1.8]
  prpf19 (135255937): pre-mRNA-processing factor 19 [K10599; EC 2.3.2.27]
  snrpb (135237956): small nuclear ribonucleoprotein B and B' [K11086]
  135259541: small nuclear ribonucleoprotein D1 [K11087]
  snrpd1 (135261429): small nuclear ribonucleoprotein D1 [K11087]
  snrpd3 (135265039): small nuclear ribonucleoprotein D3 [K11088]
  snrpa (135235477): U1 small nuclear ribonucleoprotein A [K11091]
  snrpa1 (135255446): U2 small nuclear ribonucleoprotein A' [K11092]
  snrnp70 (135244172): U1 small nuclear ribonucleoprotein 70kDa [K11093]
  135248018: U1 small nuclear ribonucleoprotein 70kDa [K11093]
  snrpb2 (135244719): U2 small nuclear ribonucleoprotein B'' [K11094]
  snrpc (135237260): U1 small nuclear ribonucleoprotein C [K11095]
  snrpd2 (135236230): small nuclear ribonucleoprotein D2 [K11096]
  snrpe (135237954): small nuclear ribonucleoprotein E [K11097]
  snrpf (135258882): small nuclear ribonucleoprotein F [K11098]
  sart1 (135263342): U4/U6.U5 tri-snRNP-associated protein 1 [K11984]
  lsm2 (135252552): U6 snRNA-associated Sm-like protein LSm2 [K12621]
  lsm3 (135238029): U6 snRNA-associated Sm-like protein LSm3 [K12622]
  lsm4 (135258146): U6 snRNA-associated Sm-like protein LSm4 [K12623]
  lsm5 (135253931): U6 snRNA-associated Sm-like protein LSm5 [K12624]
  lsm6 (135254794): U6 snRNA-associated Sm-like protein LSm6 [K12625]
  135251331: U6 snRNA-associated Sm-like protein LSm7 [K12626]
  lsm8 (135259123): U6 snRNA-associated Sm-like protein LSm8 [K12627]
  prpf4 (135239172): U4/U6 small nuclear ribonucleoprotein PRP4 [K12662]
  ppil1 (135234754): peptidyl-prolyl cis-trans isomerase-like 1 [K12733; EC 5.2.1.8]
  135234692: heterogeneous nuclear ribonucleoprotein A1/A3 [K12741]
  135238446: heterogeneous nuclear ribonucleoprotein A1/A3 [K12741]
  hnrnpa3 (135250694): heterogeneous nuclear ribonucleoprotein A1/A3 [K12741]
  ddx46 (135262660): ATP-dependent RNA helicase DDX46/PRP5 [K12811; EC 5.6.2.7]
  ddx39b (135262252): ATP-dependent RNA helicase UAP56/SUB2 [K12812; EC 5.6.2.7]
  dhx16 (135262856): pre-mRNA-splicing factor ATP-dependent RNA helicase DHX16 [K12813; EC 5.6.2.6]
  dhx38 (135242581): pre-mRNA-splicing factor ATP-dependent RNA helicase DHX38/PRP16 [K12815; EC 5.6.2.6]
  cdc40 (135257597): pre-mRNA-processing factor 17 [K12816]
  prpf18 (135259142): pre-mRNA-splicing factor 18 [K12817]
  dhx8 (135243534): ATP-dependent RNA helicase DHX8/PRP22 [K12818; EC 5.6.2.6]
  slu7 (135249812): pre-mRNA-processing factor SLU7 [K12819]
  135255876: pre-mRNA-splicing factor ATP-dependent RNA helicase DHX15/PRP43 [K12820; EC 5.6.2.6]
  dhx15 (135259281): pre-mRNA-splicing factor ATP-dependent RNA helicase DHX15/PRP43 [K12820; EC 5.6.2.6]
  prpf40a (135240472): pre-mRNA-processing factor 40 [K12821]
  rbm25a (135243822): RNA-binding protein 25 [K12822]
  ddx5 (135249047): ATP-dependent RNA helicase DDX5/DBP2 [K12823; EC 5.6.2.7]
  135249770: transcription elongation regulator 1 [K12824]
  tcerg1b (135263685): transcription elongation regulator 1 [K12824]
  sf3a1 (135264956): splicing factor 3A subunit 1 [K12825]
  sf3a2 (135251264): splicing factor 3A subunit 2 [K12826]
  sf3a3 (135260854): splicing factor 3A subunit 3 [K12827]
  sf3b1 (135251801): splicing factor 3B subunit 1 [K12828]
  sf3b2 (135262338): splicing factor 3B subunit 2 [K12829]
  sf3b3 (135254886): splicing factor 3B subunit 3 [K12830]
  sf3b4 (135260243): splicing factor 3B subunit 4 [K12831]
  sf3b5 (135247747): splicing factor 3B subunit 5 [K12832]
  sf3b6 (135257507): pre-mRNA branch site protein p14 [K12833]
  135242873: PHD finger-like domain-containing protein 5A [K12834]
  phf5a (135248846): PHD finger-like domain-containing protein 5A [K12834]
  ddx42 (135247967): ATP-dependent RNA helicase DDX42 [K12835; EC 5.6.2.7]
  135240897: splicing factor U2AF 35 kDa subunit [K12836]
  u2af1 (135250363): splicing factor U2AF 35 kDa subunit [K12836]
  smndc1 (135244685): survival of motor neuron-related-splicing factor 30 [K12839]
  135247399: survival of motor neuron-related-splicing factor 30 [K12839]
  135245690: splicing factor 45 [K12840]
  rbm17 (135258917): splicing factor 45 [K12840]
  cherp (135252964): calcium homeostasis endoplasmic reticulum protein [K12841]
  prpf31 (135233813): U4/U6 small nuclear ribonucleoprotein PRP31 [K12844]
  snu13b (135248384): U4/U6 small nuclear ribonucleoprotein SNU13 [K12845]
  snrnp27 (135264850): U4/U6.U5 tri-snRNP-associated protein 3 [K12846]
  135264686: U4/U6.U5 tri-snRNP-associated protein 2 [K12847]
  usp39 (135264689): U4/U6.U5 tri-snRNP-associated protein 2 [K12847]
  zmat2 (135263667): U4/U6.U5 tri-snRNP component SNU23 [K12848]
  prpf38a (135253061): pre-mRNA-splicing factor 38A [K12849]
  eftud2 (135243019): 116 kDa U5 small nuclear ribonucleoprotein component [K12852]
  snrnp200 (135257856): pre-mRNA-splicing helicase BRR2 [K12854; EC 5.6.2.6]
  prpf6 (135234237): pre-mRNA-processing factor 6 [K12855]
  prpf8 (135235471): pre-mRNA-processing factor 8 [K12856]
  snrnp40 (135261155): Prp8 binding protein [K12857]
  ddx23 (135237130): ATP-dependent RNA helicase DDX23/PRP28 [K12858; EC 5.6.2.7]
  txnl4a (135261685): U5 snRNP protein, DIM1 family [K12859]
  cdc5l (135252556): pre-mRNA-splicing factor CDC5/CEF1 [K12860]
  bcas2 (135235301): pre-mRNA-splicing factor SPF27 [K12861]
  plrg1 (135254817): pleiotropic regulator 1 [K12862]
  135259751: pleiotropic regulator 1 [K12862]
  cwc15 (135263149): protein CWC15 [K12863]
  ctnnbl1 (135234630): beta-catenin-like protein 1 [K12864]
  pqbp1 (135237556): polyglutamine-binding protein 1 [K12865]
  wbp11 (135243465): WW domain-binding protein 11 [K12866]
  xab2 (135242849): pre-mRNA-splicing factor SYF1 [K12867]
  syf2 (135236094): pre-mRNA-splicing factor SYF2 [K12868]
  crnkl1 (135257290): crooked neck [K12869]
  isy1 (135238629): pre-mRNA-splicing factor ISY1 [K12870]
  ccdc12 (135261214): coiled-coil domain-containing protein 12 [K12871]
  135249697: pre-mRNA-splicing factor RBM22/SLT11 [K12872]
  rbm22 (135263613): pre-mRNA-splicing factor RBM22/SLT11 [K12872]
  bud31 (135248221): bud site selection protein 31 [K12873]
  aqr (135247756): intron-binding protein aquarius [K12874]
  acin1a (135260573): apoptotic chromatin condensation inducer in the nucleus [K12875]
  135262109: RNA-binding protein 8A [K12876]
  rbm8a (135263284): RNA-binding protein 8A [K12876]
  magoh (135253850): protein mago nashi [K12877]
  thoc1 (135261063): THO complex subunit 1 [K12878]
  thoc2 (135251110): THO complex subunit 2 [K12879]
  thoc3 (135251079): THO complex subunit 3 [K12880]
  alyref (135243850): THO complex subunit 4 [K12881]
  135249323: THO complex subunit 4 [K12881]
  135255842: nuclear cap-binding protein subunit 1 [K12882]
  ncbp2 (135256830): nuclear cap-binding protein subunit 2 [K12883]
  hnrnpca (135260604): heterogeneous nuclear ribonucleoprotein C1/C2 [K12884]
  135263062: RNA-binding motif protein, X chromosome-like isoform X1 [K12885]
  hnrnpk (135233483): heterogeneous nuclear ribonucleoprotein K [K12886]
  135239102: heterogeneous nuclear ribonucleoprotein K [K12886]
  hnrnpm (135252998): heterogeneous nuclear ribonucleoprotein M [K12887]
  hnrnpua (135253198): heterogeneous nuclear ribonucleoprotein U [K12888]
  srsf1b (135263399): serine/arginine-rich splicing factor 1 [K12890]
  135234745: serine/arginine-rich splicing factor 3 [K12892]
  srsf3b (135237520): serine/arginine-rich splicing factor 3 [K12892]
  srsf6b (135237830): serine/arginine-rich splicing factor 4/5/6 [K12893]
  srsf5a (135247341): serine/arginine-rich splicing factor 4/5/6 [K12893]
  srsf4 (135262005): serine/arginine-rich splicing factor 4/5/6 [K12893]
  srsf7a (135235593): serine/arginine-rich splicing factor 7 [K12896]
  135244976: serine/arginine-rich splicing factor 7 [K12896]
  135240655: transformer-2 protein [K12897]
  tra2b (135250806): transformer-2 protein [K12897]
  tra2a (135262232): transformer-2 protein [K12897]
  eif4a3 (135244953): ATP-dependent RNA helicase [K13025; EC 5.6.2.7]
  sf1 (135263569): splicing factor 1 [K13095]
  taf15 (135236637): RNA-binding protein FUS [K13098]
  fus (135243997): RNA-binding protein FUS [K13098]
  135263910: RNA-binding protein FUS [K13098]
  gpkow (135238548): G patch domain and KOW motifs-containing protein [K13101]
  bud13 (135263529): pre-mRNA-splicing factor CWC26 [K13106]
  rbmx2 (135262599): RNA-binding motif protein, X-linked 2 [K13107]
  snip1 (135263179): smad nuclear-interacting protein 1 [K13108]
  thoc5 (135233788): THO complex subunit 5 [K13174]
  thoc6 (135244009): THO complex subunit 6 [K13175]
  thoc7 (135238493): THO complex subunit 7 [K13176]
  135245391: U2 spliceosomal RNA [K14277]
  135245395: U2 spliceosomal RNA [K14277]
  135245407: U2 spliceosomal RNA [K14277]
  135247252: U2 spliceosomal RNA [K14277]
  135245374: U5 spliceosomal RNA [K14279]
  135245378: U5 spliceosomal RNA [K14279]
  135245414: U5 spliceosomal RNA [K14279]
  135245419: U5 spliceosomal RNA [K14279]
  135246317: U5 spliceosomal RNA [K14279]
  135246319: U5 spliceosomal RNA [K14279]
  135246389: U5 spliceosomal RNA [K14279]
  135246410: U5 spliceosomal RNA [K14279]
  135246691: U5 spliceosomal RNA [K14279]
  135246878: U5 spliceosomal RNA [K14279]
  135247247: U5 spliceosomal RNA [K14279]
  135249570: U5 spliceosomal RNA [K14279]
  135252081: U5 spliceosomal RNA [K14279]
  135252082: U5 spliceosomal RNA [K14279]
  135252084: U5 spliceosomal RNA [K14279]
  casc3 (135249147): protein CASC3 [K14323]
  135239385: serine/arginine-rich splicing factor 9 [K21123]
  srsf9 (135264714): serine/arginine-rich splicing factor 9 [K21123]
  cwc25 (135249159): pre-mRNA-splicing factor CWC25 [K28450]
  yju2 (135251347): splicing factor YJU2 [K28527]

This pathway is Spliceosome - Anguilla rostrata (American eel).
KEGG pathway arot03040
Class: Genetic Information Processing > Transcription

After transcription, eukaryotic mRNA precursors contain protein-coding exons and noncoding introns. In the following splicing, introns are excised and exons are joined by a macromolecular complex, the spliceosome. The standard spliceosome is made up of five small nuclear ribonucleoproteins (snRNPs), U1, U2, U4, U5, and U6 snRNPs, and several spliceosome-associated proteins (SAPs). Spliceosomes are not a simple stable complex, but a dynamic family of particles that assemble on the mRNA precursor and help fold it into a conformation that allows transesterification to proceed. Various spliceosome forms (e.g. A-, B- and C-complexes) have been identified.
